beta-Lactam resistance - Stenomitos frigidus
KEGG pathway sfri01501
Organism: Stenomitos frigidus (Prokaryotes > Bacteria > Cyanobacteriota > Stenomitos)
Derived from the reference map by orthology, which does not show that the pathway is active here.
Only part of this genome's gene assignments is listed here.
Class: Human Diseases > Drug resistance: antimicrobial

The beta-lactam antibiotics are the most widely used group of antibiotics, which exert their effect by interfering with the structural crosslinking of peptidoglycans in bacterial cell walls. Over the past decades, a rapid increase in the number of beta-lactam-resistant clinical isolates is observed. Bacterial resistance to beta-lactam antibiotics can be achieved by any of the following strategies: producing inactivating enzymes called beta-lactamases, altering the beta-lactam targets of penicillin-binding proteins (PBPs), reducing transport of beta-lactams into the periplasmic space via changes in porins, and using the mechanisms for exclusion of beta-lactams by way of efflux pumps. Resistance may result from intrinsic properties of organisms, through gene mutations, and through plasmid- and transposon-specified genes.

## Interactions and regulation (reference wiring, genes placed by orthology)
* beta-Lactam antibiotics inhibits mrdA and RBJ76_23415 [acrB].

## Genes
* mrdA (RBJ76_04235): penicillin-binding protein 2 [K05515; EC 3.4.16.4]
* mrdA (RBJ76_19610): penicillin-binding protein 2 [K05515; EC 3.4.16.4]
* RBJ76_23415: efflux RND transporter permease subunit [K18138]
